Nitrogen metabolism in Caenorhabditis elegans

Class: Energy metabolism. Proteins placed by automatic annotation (unreviewed entries).

Member: glutamate synthase (NADH) (EC 1.4.1.14). Genes: CELE_W07E11.1 (G5EF05)
  2 L-glutamate + NAD(+) = L-glutamine + 2-oxoglutarate + NADH + H(+) [RHEA:13753]
